L-tryptophan biosynthesis in Teichococcus aestuarii

Class: Amino-acid biosynthesis. Proteins placed by automatic annotation (unreviewed entries).

Sub-pathway: L-tryptophan from chorismate
Step 1 of 5: anthranilate synthase (EC 4.1.3.27). Genes: trpE (CR165_19310, A0A2U1UZN5), CR165_10460 (A0A2U1V546)
  chorismate + L-glutamine = anthranilate + pyruvate + L-glutamate + H(+) [RHEA:21732]
Step 2 of 5: anthranilate phosphoribosyltransferase (EC 2.4.2.18). Genes: trpD (CR165_19300, A0A2U1UZN4)
  N-(5-phospho-beta-D-ribosyl)anthranilate + diphosphate = 5-phospho-alpha-D-ribose 1-diphosphate + anthranilate [RHEA:11768]
Step 3 of 5: phosphoribosylanthranilate isomerase (EC 5.3.1.24). Genes: trpF (CR165_04395, A0A2U1V891)
  N-(5-phospho-beta-D-ribosyl)anthranilate = 1-(2-carboxyphenylamino)-1-deoxy-D-ribulose 5-phosphate [RHEA:21540]
Step 4 of 5: indole-3-glycerol-phosphate synthase (EC 4.1.1.48). Genes: trpC (CR165_19295, A0A2U1UZL5)
  1-(2-carboxyphenylamino)-1-deoxy-D-ribulose 5-phosphate + H(+) = (1S,2R)-1-C-(indol-3-yl)glycerol 3-phosphate + CO2 + H2O [RHEA:23476]
Step 5 of 5: tryptophan synthase (EC 4.2.1.20). Genes: trpA (CR165_04385, A0A2U1V883), trpB (CR165_04390, A0A2U1V8U4)
  (1S,2R)-1-C-(indol-3-yl)glycerol 3-phosphate + L-serine = D-glyceraldehyde 3-phosphate + L-tryptophan + H2O [RHEA:10532]
